LPS lipid A biosynthesis in Pseudomonas mucidolens

Class: Bacterial outer membrane biogenesis. Proteins placed by automatic annotation (unreviewed entries).

Member: UDP-N-acetylglucosamine diphosphorylase (EC 2.7.7.23); glucosamine-1-phosphate N-acetyltransferase (EC 2.3.1.157). Genes: glmU (SAMN05216202_4636, A0A1H2NTN5)
  N-acetyl-alpha-D-glucosamine 1-phosphate + UTP + H(+) = UDP-N-acetyl-alpha-D-glucosamine + diphosphate [RHEA:13509]
  alpha-D-glucosamine 1-phosphate + acetyl-CoA = N-acetyl-alpha-D-glucosamine 1-phosphate + CoA + H(+) [RHEA:13725]
Member: UDP-3-O-(3-hydroxymyristoyl)glucosamine N-acyltransferase (EC 2.3.1.191). Genes: lpxD (SAMN05216202_3416, A0A1H2ND38)
  a UDP-3-O-[(3R)-3-hydroxyacyl]-alpha-D-glucosamine + a (3R)-hydroxyacyl-[ACP] = a UDP-2-N,3-O-bis[(3R)-3-hydroxyacyl]-alpha-D-glucosamine + holo-[ACP] + H(+) [RHEA:53836]
Member: lipid-A-disaccharide synthase (EC 2.4.1.182). Genes: lpxB (SAMN05216202_3413, A0A1H2NBZ8)
  a lipid X + a UDP-2-N,3-O-bis[(3R)-3-hydroxyacyl]-alpha-D-glucosamine = a lipid A disaccharide + UDP + H(+) [RHEA:67828]
